KBase model GCF_001412575.1: Glycolysis / Gluconeogenesis
Organism: Limnohabitans sp. 103DPR2
19 reactions and 25 genes.
The model file names no subsystems; reactions are grouped by the subsystem or pathway that their identifiers have in BiGG, VMH, KEGG or MetaCyc, so a group may be only a fragment of its pathway.

- NAD + Phosphate + Glyceraldehyde3-phosphate <-> NADH + H+ + 1,3-Bisphospho-D-glycerate in the cytosol. D-Glyceraldehyde-3-phosphate:NAD+ oxidoreductase(phosphorylating) (EC 1.2.1.12, 1.2.1.59), encoded by L103DPR2_RS01305.
- ATP + 3-Phosphoglycerate <-> ADP + 1,3-Bisphospho-D-glycerate in the cytosol. ATP:3-phospho-D-glycerate 1-phosphotransferase (EC 2.7.2.3), encoded by L103DPR2_RS01050.
- Oxaloacetate + GTP -> CO2 + GDP + Phosphoenolpyruvate in the cytosol. GTP:oxaloacetate carboxy-lyase (adding GTP;phosphoenolpyruvate-forming) (EC 4.1.1.32), encoded by L103DPR2_RS01625.
- ATP + Pyruvate <-> ADP + Phosphoenolpyruvate + H+ in the cytosol. ATP:pyruvate 2-O-phosphotransferase (EC 2.7.1.40), encoded by L103DPR2_RS00850.
- 2-Phospho-D-glycerate <-> H2O + Phosphoenolpyruvate in the cytosol. 2-phospho-D-glycerate hydro-lyase (phosphoenolpyruvate-forming) (EC 4.2.1.11), encoded by L103DPR2_RS07080.
- NAD + L-Lactate <-> NADH + Pyruvate + H+ in the cytosol. (S)-Lactate:NAD+ oxidoreductase (EC 1.1.1.27), encoded by L103DPR2_RS12210.
- Pyruvate + TPP + H+ -> CO2 + 2-Hydroxyethyl-ThPP in the cytosol. pyruvate:thiamin diphosphate acetaldehydetransferase (decarboxylating) (EC 1.2.4.1, 2.2.1.6, 4.1.1.1), encoded by (L103DPR2_RS04795 and L103DPR2_RS07785 and L103DPR2_RS07780) or L103DPR2_RS09235.
- Lipoamide + 2-Hydroxyethyl-ThPP <-> TPP + S-Acetyldihydrolipoamide in the cytosol. 2-(alpha-Hydroxyethyl)thiamine diphosphate:lipoamide (EC 1.2.4.1), encoded by L103DPR2_RS09235.
- Acetyl-CoA + Dihydrolipoamide <-> CoA + S-Acetyldihydrolipoamide in the cytosol. acetyl-CoA:enzyme N6-(dihydrolipoyl)lysine S-acetyltransferase (EC 2.3.1.12), encoded by L103DPR2_RS09230.
- Glyceraldehyde3-phosphate <-> Glycerone-phosphate in the cytosol. D-glyceraldehyde-3-phosphate aldose-ketose-isomerase (EC 5.3.1.1), encoded by L103DPR2_RS06790.
- 2-Phospho-D-glycerate <-> 3-Phosphoglycerate in the cytosol. 2-Phospho-D-glycerate 2,3-phosphomutase (EC 5.4.2.1, 5.4.2.11, 5.4.2.12), encoded by L103DPR2_RS04080 and L103DPR2_RS13920.
- NAD + Ethanol <-> NADH + H+ + Acetaldehyde in the cytosol. Ethanol:NAD+ oxidoreductase (EC 1.1.1.1, 1.1.1.71), encoded by L103DPR2_RS06080 and L103DPR2_RS08900.
- H2O + NAD + Acetaldehyde -> NADH + Acetate + 2 H+ in the cytosol. Acetaldehyde:NAD+ oxidoreductase (EC 1.2.1.3, 1.2.1.5), encoded by L103DPR2_RS07720 and L103DPR2_RS06070.
- ATP + CoA + Acetate <-> PPi + AMP + Acetyl-CoA + H+ in the cytosol. Acetate:CoA ligase (AMP-forming) (EC 6.2.1.1), encoded by L103DPR2_RS11685 and L103DPR2_RS10730.
- Glucose-1-phosphate <-> D-glucose-6-phosphate in the cytosol. alpha-D-Glucose 1-phosphate 1,6-phosphomutase (EC 5.4.2.2, 5.4.2.5), encoded by L103DPR2_RS06415.
- D-glucose-6-phosphate <-> beta-D-Glucose 6-phosphate in the cytosol. alpha-D-Glucose 6-phosphate ketol-isomerase (EC 5.1.3.15, 5.3.1.9), encoded by L103DPR2_RS03440.
- beta-D-Glucose 6-phosphate <-> D-fructose-6-phosphate in the cytosol. beta-D-Glucose 6-phosphate ketol-isomerase (EC 5.3.1.9), encoded by L103DPR2_RS03440.
- ATP + beta-D-Glucose <-> ADP + H+ + beta-D-Glucose 6-phosphate in the cytosol. ATP:beta-D-glucose 6-phosphotransferase (EC 2.7.1.1, 2.7.1.2), encoded by L103DPR2_RS00425 and L103DPR2_RS00450.
- D-Glucose <-> beta-D-Glucose in the cytosol. D-glucose 1-epimerase (EC 5.1.3.3), encoded by L103DPR2_RS03695.